A KEGG organism pathway
Organism: Ostreococcus lucimarinus (Eukaryotes > Plants > Green algae > Mamiellophyceae)
Genes are placed on KEGG's reference pathway by orthology. The organism may not use every step.

[Reaction sequence 1]
1. beta-D-Glucose 6-phosphate => D-Glucono-1,5-lactone 6-phosphate. beta-D-Glucose 6-phosphate + NADP+ <=> D-Glucono-1,5-lactone 6-phosphate + NADPH + H+ (R02736, EC 1.1.1.363, 1.1.1.49). Catalysed by glucose-6-phosphate 1-dehydrogenase: OSTLU_45668. Alternatively: beta-D-Glucose 6-phosphate + NAD+ <=> D-Glucono-1,5-lactone 6-phosphate + NADH + H+ (R10907, EC 1.1.1.363). Catalysed by glucose-6-phosphate 1-dehydrogenase: OSTLU_45668.
2. D-Glucono-1,5-lactone 6-phosphate => 6-Phospho-D-gluconate. D-Glucono-1,5-lactone 6-phosphate + H2O <=> 6-Phospho-D-gluconate (R02035, EC 3.1.1.31). Catalysed by 6-phosphogluconolactonase: OSTLU_28057, OSTLU_13316.
3. 6-Phospho-D-gluconate => D-Ribulose 5-phosphate. 6-Phospho-D-gluconate + NADP+ <=> D-Ribulose 5-phosphate + CO2 + NADPH + H+ (R01528, EC 1.1.1.44). Catalysed by 6-phosphogluconate dehydrogenase: OSTLU_32825. Alternatively: 6-Phospho-D-gluconate + NAD+ <=> D-Ribulose 5-phosphate + CO2 + NADH + H+ (R10221, EC 1.1.1.343). Catalysed by 6-phosphogluconate dehydrogenase: OSTLU_32825.
4. D-Ribulose 5-phosphate <=> D-Xylulose 5-phosphate (R01529, EC 5.1.3.1). Catalysed by ribulose-phosphate 3-epimerase: OSTLU_17265, OSTLU_41053, OSTLU_32100.
5. From the product of step 3: D-Ribulose 5-phosphate <=> D-Ribose 5-phosphate. D-Ribose 5-phosphate <=> D-Ribulose 5-phosphate (R01056, EC 5.3.1.6). Catalysed by ribose 5-phosphate isomerase A: OSTLU_12567, OSTLU_18615.
6. D-Ribose 5-phosphate + D-Xylulose 5-phosphate <=> Sedoheptulose 7-phosphate + D-Glyceraldehyde 3-phosphate. Sedoheptulose 7-phosphate + D-Glyceraldehyde 3-phosphate <=> D-Ribose 5-phosphate + D-Xylulose 5-phosphate (R01641, EC 2.2.1.1). Catalysed by transketolase: OSTLU_16284.
7. Sedoheptulose 7-phosphate + D-Glyceraldehyde 3-phosphate <=> D-Erythrose 4-phosphate + D-Fructose 6-phosphate (R08575, EC 2.2.1.2). Catalysed by transaldolase: OSTLU_14510, OSTLU_28085.
8. D-Erythrose 4-phosphate + D-Xylulose 5-phosphate <=> D-Fructose 6-phosphate + D-Glyceraldehyde 3-phosphate. D-Fructose 6-phosphate + D-Glyceraldehyde 3-phosphate <=> D-Erythrose 4-phosphate + D-Xylulose 5-phosphate (R01067, EC 2.2.1.1). Catalysed by transketolase: OSTLU_16284.
9. D-Fructose 6-phosphate <=> alpha-D-Glucose 6-phosphate. alpha-D-Glucose 6-phosphate <=> D-Fructose 6-phosphate (R13199, EC 5.3.1.9). Catalysed by glucose-6-phosphate isomerase: OSTLU_17428.
10. alpha-D-Glucose 6-phosphate <=> beta-D-Glucose 6-phosphate (R02739, EC 5.3.1.9). Catalysed by glucose-6-phosphate isomerase: OSTLU_17428.

[Reaction sequence 2 (genes listed for only part of it)]
1. D-Ribulose 5-phosphate + Formaldehyde <=> D-arabino-Hex-3-ulose 6-phosphate. Reaction R05338. No gene is listed for this step.
2. D-arabino-Hex-3-ulose 6-phosphate <=> D-Fructose 6-phosphate. Reaction R05339. No gene is listed for this step.
3. D-Fructose 6-phosphate => D-Fructose 1,6-bisphosphate. ATP + D-Fructose 6-phosphate <=> ADP + D-Fructose 1,6-bisphosphate (R00756, EC 2.7.1.11). Catalysed by 6-phosphofructokinase 1: OSTLU_29493, OSTLU_37009.
4. D-Fructose 1,6-bisphosphate <=> D-Glyceraldehyde 3-phosphate. D-Fructose 1,6-bisphosphate <=> Glycerone phosphate + D-Glyceraldehyde 3-phosphate (R01068, EC 4.1.2.13). Catalysed by fructose-bisphosphate aldolase, class I: OSTLU_13796, OSTLU_33820, OSTLU_24461; fructose-bisphosphate aldolase, class II: OSTLU_94831.

[Further reactions]
D-Glyceraldehyde 3-phosphate => 3-Phospho-D-glycerate. D-Glyceraldehyde 3-phosphate + NADP+ + H2O <=> 3-Phospho-D-glycerate + NADPH + H+ (R01058, EC 1.2.1.9). Catalysed by glyceraldehyde-3-phosphate dehydrogenase (NADP+): OSTLU_12614.
D-Fructose 1,6-bisphosphate => D-Fructose 6-phosphate. D-Fructose 1,6-bisphosphate + H2O <=> D-Fructose 6-phosphate + Orthophosphate (R00762, EC 3.1.3.11). Catalysed by fructose-1,6-bisphosphatase I: OSTLU_30353, OSTLU_25840, OSTLU_15350, OSTLU_34728.
alpha-D-Glucose 6-phosphate <=> beta-D-Fructose 6-phosphate (R02740, EC 5.3.1.9). Catalysed by glucose-6-phosphate isomerase: OSTLU_17428.
D-Ribose <=> D-Ribose 5-phosphate. ATP + D-Ribose <=> ADP + D-Ribose 5-phosphate (R01051, EC 2.7.1.15). Catalysed by ribokinase: OSTLU_36777, OSTLU_41900.
alpha-D-Ribose 1-phosphate <=> D-Ribose 5-phosphate (R01057, EC 5.4.2.2). Catalysed by phosphoglucomutase: OSTLU_42958.
Deoxyribose <=> 2-Deoxy-D-ribose 5-phosphate. 2-Deoxy-D-ribose 5-phosphate + ADP <=> Deoxyribose + ATP (R02750, EC 2.7.1.15). Catalysed by ribokinase: OSTLU_36777, OSTLU_41900.

[Compounds on the reference map, across all species]
Pyruvate; D-Glucose; D-Fructose 6-phosphate; D-Ribose 5-phosphate; D-Glyceraldehyde 3-phosphate; 5-Phospho-alpha-D-ribose 1-diphosphate; D-Ribose; 3-Phospho-D-glycerate; D-Glucono-1,5-lactone; D-Ribulose 5-phosphate; 2-Dehydro-3-deoxy-D-gluconate; beta-D-Glucose; D-Xylulose 5-phosphate; D-Gluconic acid; D-Glycerate; D-Erythrose 4-phosphate; 6-Phospho-D-gluconate; D-Fructose 1,6-bisphosphate; D-Glyceraldehyde; alpha-D-Ribose 1-phosphate; 2-Phospho-D-glycerate; alpha-D-Glucose 6-phosphate; 2-Deoxy-D-ribose 1-phosphate; 2-Deoxy-D-ribose 5-phosphate; D-Ribose 1,5-bisphosphate; beta-D-Glucose 6-phosphate; D-Ribulose 1,5-bisphosphate; 6-Phospho-2-dehydro-D-gluconate; D-Glucono-1,5-lactone 6-phosphate; Deoxyribose; Sedoheptulose; 2-Amino-2-deoxy-D-gluconate; 2-Dehydro-3-deoxy-6-phospho-D-gluconate; Sedoheptulose 7-phosphate; D-arabino-Hex-3-ulose 6-phosphate; 2-Keto-D-gluconic acid; D-Glucosaminate-6-phosphate

Name of this pathway: Pentose phosphate pathway - Ostreococcus lucimarinus
KEGG pathway olu00030
Class: Metabolism > Carbohydrate metabolism

The pentose phosphate pathway is a process of glucose turnover that produces NADPH as reducing equivalents and pentoses as essential parts of nucleotides. There are two different phases in the pathway. One is irreversible oxidative phase in which glucose-6P is converted to ribulose-5P by oxidative decarboxylation, and NADPH is generated. The other is reversible non-oxidative phase in which phosphorylated sugars are interconverted to generate xylulose-5P, ribulose-5P, and ribose-5P. Phosphoribosyl pyrophosphate (PRPP) formed from ribose-5P is an activated compound used in the biosynthesis of histidine and purine/pyrimidine nucleotides. This pathway map also shows the Entner-Doudoroff pathway where 6-P-gluconate is dehydrated and then cleaved into pyruvate and glyceraldehyde-3P.

[Modules complete in this genome]
Pentose phosphate pathway (Pentose phosphate cycle) (M00004)
Pentose phosphate pathway, oxidative phase, glucose-6P => ribulose-5P (M00006)
Pentose phosphate pathway, non-oxidative phase, fructose-6P => ribose-5P (M00007)

[Related pathways]
Glycolysis / Gluconeogenesis; Pentose and glucuronate interconversions; Galactose metabolism; Purine metabolism; Pyrimidine metabolism; Histidine metabolism; Glyoxylate and dicarboxylate metabolism; Vitamin B6 metabolism
